TCA cycle in Kosmotoga olearia TBF 19.5.1

Genome GCF_000023325.1 (Thermotogota); 7 of 16 orthologous groups present.

- GltA, Citrate synthase (COG0372; EC 2.3.3.16): KOLE_RS06205 (WP_015868584.1, 379 aa)
- Icd, Isocitrate dehydrogenase (COG0538; EC 1.1.1.42): KOLE_RS06190 (WP_015868581.1, 400 aa)
- LeuB, Isocitrate dehydrogenase (COG0473; EC 1.1.1.42): KOLE_RS05000 (WP_015868361.1, 355 aa)
- TtdA, Fumarate hydratase class I, N-terminal domain (COG1951; EC 4.2.1.2): KOLE_RS10580 (WP_015869412.1, 275 aa)
- FumA, Fumarate hydratase class I, C-terminal domain (COG1838; EC 4.2.1.2): KOLE_RS10575 (WP_015869411.1, 161 aa)
- Mdh, Malate dehydrogenase (COG0039; EC 1.1.1.37): KOLE_RS04605 (WP_015868283.1, 323 aa)
- AllD, Malate dehydrogenase (COG2055; EC 1.1.1.37): KOLE_RS02485 (WP_012744996.1, 373 aa), KOLE_RS04710 (WP_015868304.1, 352 aa)
Not found in this genome: AcnA (COG1048), AcnB (COG1049), IcdM (COG2838), SucA (COG0567), SucD (COG0074), SucC (COG0045), SdhA (COG1053), SdhB/FrdB (COG0479), FumC (COG0114)
